One subsystem of EMBL GEMs Halobacillus mangrovi KTB 131, a genome-scale metabolic model of Halobacillus mangrovi KTB 131: 3 reactions and 3 genes.
The model file names no subsystems; reactions are grouped by the subsystem or pathway that their identifiers have in BiGG, VMH, KEGG or MetaCyc, so a group may be only a fragment of its pathway.

1. L-alanine dehydrogenase, EC 1.4.1.1
   L-Alanine + H2O + Nicotinamide adenine dinucleotide → H+ + Nicotinamide adenine dinucleotide - reduced + Ammonium + Pyruvate  (cytosol)
   Genes: WP_085028903.1 or WP_085031873.1

2. Pyridoxal-5-phosphate synthase
   Glyceraldehyde 3-phosphate + L-Glutamine + Alpha-D-Ribose 5-phosphate → L-Glutamate + H+ + 3 H2O + Phosphate + Pyridoxal 5'-phosphate  (cytosol)

3. Ornithine transacetylase, EC 2.3.1.35
   N2-Acetyl-L-ornithine + L-Glutamate ⇌ N-Acetyl-L-glutamate + Ornithine  (cytosol)
   Genes: WP_085030557.1

Genes: WP_085028903.1, WP_085031873.1, WP_085030557.1

Subsystem: Amino Acid Metabolism